Organism: Priestia megaterium NBRC 15308 = ATCC 14581. Proteins placed by automatic annotation (unreviewed entries).

Sub-pathway: sulfite from sulfate
Step 1 of 3: sulfate adenylyltransferase (EC 2.7.7.4). Genes: sat (BG04_1918, A0A0B6AI89)
  sulfate + ATP + H(+) = adenosine 5'-phosphosulfate + diphosphate [RHEA:18133]
Step 2 of 3: adenylyl-sulfate kinase (EC 2.7.1.25). Genes: cysC (BG04_1917, A0A0B6AU50)
  adenosine 5'-phosphosulfate + ATP = 3'-phosphoadenylyl sulfate + ADP + H(+) [RHEA:24152]

Sub-pathway: hydrogen sulfide from sulfite (NADPH route)
Step 1 of 1: assimilatory sulfite reductase (NADPH) (EC 1.8.1.2). Genes: cysI (BG04_30, A0A0B6AFN7), cysI (BG04_4131, A0A0B6AKG2)
  hydrogen sulfide + 3 NADP(+) + 3 H2O = sulfite + 3 NADPH + 4 H(+) [RHEA:13801]

Pathway: hydrogen sulfide biosynthesis (sulfur metabolism) in Priestia megaterium NBRC 15308 = ATCC 14581.
